# Other glycan degradation - Niallia circulans
KEGG pathway bcir00511
Organism: Niallia circulans (Prokaryotes > Bacteria > Bacilli > Niallia)
Projected from a reference pathway through KEGG orthologs, so not all of it need apply to this organism.
Class: Metabolism > Glycan biosynthesis and metabolism

Genes
- C2I06_13020: beta-galactosidase [K01190; EC 3.2.1.23]
- C2I06_14875: beta-galactosidase [K01190; EC 3.2.1.23]
- C2I06_14425: alpha-mannosidase [K01191; EC 3.2.1.24]
- C2I06_14575: alpha-mannosidase [K01191; EC 3.2.1.24]
- C2I06_10610: alpha-mannosidase [K01191; EC 3.2.1.24]
- C2I06_02325: mannosyl-glycoprotein endo-beta-N-acetylglucosamidase [K23989; EC 3.2.1.96]
- C2I06_09220: hypothetical protein [K15923; EC 3.2.1.51]
